1-deoxy-D-xylulose 5-phosphate biosynthesis in Halomonas eurihalina

Class: Metabolic intermediate biosynthesis. Proteins placed by automatic annotation (unreviewed entries).

Sub-pathway: 1-deoxy-D-xylulose 5-phosphate from D-glyceraldehyde 3-phosphate and pyruvate
Step 1 of 1: 1-deoxy-D-xylulose-5-phosphate synthase (EC 2.2.1.7). Genes: dxs (FZZ93_12600, A0A5D9CWT7)
  D-glyceraldehyde 3-phosphate + pyruvate + H(+) = 1-deoxy-D-xylulose 5-phosphate + CO2 [RHEA:12605]
